Regulon: PGSC0003DMG400031299 targets
Species: Solanum tuberosum
Database: PlantRegMap
Method: promoter motif matches that lie in conserved elements or pass the FunTFBS conservation filter

Targets with a functional binding site (FunTFBS) (7):
PGSC0003DMG400004419, PGSC0003DMG400006494, PGSC0003DMG400014285, PGSC0003DMG400017747, PGSC0003DMG400020359, PGSC0003DMG400024514, PGSC0003DMG401024332

Targets with a motif in a conserved element (67):
PGSC0003DMG400013080 PGSC0003DMG400001070 PGSC0003DMG400021700 PGSC0003DMG400031422 PGSC0003DMG400001842 PGSC0003DMG400007799 PGSC0003DMG400021474 PGSC0003DMG400029842 PGSC0003DMG400007802 35G PGSC0003DMG400004720 PGSC0003DMG400018160 PGSC0003DMG400019818 PGSC0003DMG400014459 PGSC0003DMG400007902 PGSC0003DMG402009338 PGSC0003DMG400030457 PGSC0003DMG400014382 PGSC0003DMG400022386 PGSC0003DMG400023145 PGSC0003DMG400023046 PGSC0003DMG400027192 PGSC0003DMG400011229 PGSC0003DMG400004113 PGSC0003DMG402026931
PGSC0003DMG400027646 PGSC0003DMG401008783 PGSC0003DMG400023070 PGSC0003DMG400019697 PGSC0003DMG402011117 PGSC0003DMG400005947 PGSC0003DMG400008459 PGSC0003DMG400004306 PGSC0003DMG400015105 PGSC0003DMG400014492 PGSC0003DMG400044242 PGSC0003DMG400015504 PGSC0003DMG400030942 PGSC0003DMG400013875 PGSC0003DMG400001492 PGSC0003DMG400009304 PGSC0003DMG400000219 PGSC0003DMG400026500 PGSC0003DMG400007745 PGSC0003DMG400041802 PGSC0003DMG400020534 PGSC0003DMG403002701 PGSC0003DMG400005540 PGSC0003DMG400007803 PGSC0003DMG400028164
PGSC0003DMG402005714 PGSC0003DMG401018159 PGSC0003DMG400019058 PGSC0003DMG400007515 PGSC0003DMG400035714 PGSC0003DMG401010580 PGSC0003DMG400014878 PGSC0003DMG402033647 PGSC0003DMG400025088 PGSC0003DMG400028775 PGSC0003DMG400030090 PGSC0003DMG402031089 PGSC0003DMG400028194 PGSC0003DMG400009384 PGSC0003DMG400010526 PGSC0003DMG400026073 PGSC0003DMG400037972
